Organism: Spirodela polyrhiza
Source: MapMan bin assignment (MapMan store resource 545)

Genes assigned to this bin (1):
- spipo22g0024700

MapMan bin: Protein homeostasis > protein storage > seed storage protein activities > 7S globulin family > globulin seed storage protein
Identifier: 19.5.1.4.2
Parent bin: Protein homeostasis > protein storage > seed storage protein activities > 7S globulin family
